Tropane, piperidine and pyridine alkaloid biosynthesis in Listeria welshimeri serovar 6b (strain ATCC 35897 / DSM 20650 / SLCC5334)
Subsystem of Path2Models BMID000000140329, a genome-scale metabolic model of Listeria welshimeri serovar 6b (strain ATCC 35897 / DSM 20650 / SLCC5334). It holds 5 reactions and 7 genes.
The model assigns no subsystems; reactions are grouped by the KEGG pathway of their KEGG reaction, so a group may be only a fragment of its pathway. Arrows are two-way because the pipeline did not curate directions.

1. L-lysine carboxy-lyase (cadaverine-forming) (MNXR3346_i), EC 4.1.1.18
   H(+) + L-lysinium(1+) <=> CO(2) + cadaverine  (intracellular)
   Genes: lwe2643 or MetaCyc_GI5X_2726_MONOMER

2. L-Phenylalanine:2-oxoglutarate aminotransferase (MNXR32168_i), EC 2.6.1.1, 2.6.1.24, 2.6.1.42, 2.6.1.5, 2.6.1.57, 2.6.1.58, 2.6.1.60, 2.6.1.7, 2.6.1.9
   2-oxoglutarate + L-phenylalanine <=> keto-phenylpyruvate + L-glutamate  (intracellular)
   Genes: lwe1951 or lwe1916 or MetaCyc_GI5X_1011_MONOMER or MetaCyc_GI5X_1966_MONOMER or MetaCyc_GI5X_2324_MONOMER

3. L-phenylalanine:pyruvate aminotransferase (MNXR8072_i), EC 2.6.1.58
   pyruvate + L-phenylalanine <=> keto-phenylpyruvate + L-alanine zwitterion  (intracellular)
   Genes: lwe1916 or lwe1951

4. L-Lysine:NAD+ 6-oxidoreductase (deaminating) (MNXR7284_i), EC 1.4.1.18
   H2O + L-lysinium(1+) + NAD(+) <=> H(+) + NADH(2-) + NH4(+) + allysine zwitterion  (intracellular)

5. (S)-2-Amino-6-oxohexanoate hydro-lyase (spontaneous) (MNXR317_i), EC 1.4.1.18
   H(+) + H2O + L-1-piperideine-6-carboxylate <=> allysine zwitterion  (intracellular)